Gluconeogenesis in Acinetobacter variabilis

Class: Carbohydrate biosynthesis. Proteins placed by automatic annotation (unreviewed entries).

Member: phosphoenolpyruvate carboxykinase (GTP) (EC 4.1.1.32). Genes: pckG (F969_01756, N8WWL7)
  oxaloacetate + GTP = phosphoenolpyruvate + GDP + CO2 [RHEA:10388]
Member: pyruvate, water dikinase (EC 2.7.9.2). Genes: F969_02243 (N8VGJ6)
  pyruvate + ATP + H2O = phosphoenolpyruvate + AMP + phosphate + 2 H(+) [RHEA:11364]
Member: glucose-6-phosphate isomerase (EC 5.3.1.9). Genes: pgi (F969_00416, N8WUK9)
  alpha-D-glucose 6-phosphate = beta-D-fructose 6-phosphate [RHEA:11816]
Member: triose-phosphate isomerase (EC 5.3.1.1). Genes: tpiA (F969_03711, N8VC51)
  D-glyceraldehyde 3-phosphate = dihydroxyacetone phosphate [RHEA:18585]
